Ighv1-62-1
Organism: Mus musculus (translated from human by orthology)
Evidence: text mining, prediction, high-throughput screens or automatic expansion of pathway diagrams; not curated as such by hand
Identifier: A0A075B684

Text-mined or predicted regulation:
1. Runx1 regulates transcription of Ighv1-62-1 [PAZAR, DoRothEA confidence D; PMID 20019798]
2. Transcription factors without a cited paper, each regulates transcription of Ighv1-62-1: Ctcf, Egr1, Ets1, Foxa1, Tal1, Tfap2c [PAZAR, DoRothEA confidence D]